Frankia_sp._Ccl3_SEED_model (yw595/SEED): Butanol Biosynthesis
Organism: Frankia sp.
3 reactions and 10 genes.

reaction | equation | compartment | EC | gene rule | PMID
rxn01452: (S)-3-Hydroxybutanoyl-CoA:NADP+ oxidoreductase | NADP + (S)-3-Hydroxybutyryl-CoA ⇌ NADPH + H+ + Acetoacetyl-CoA | cytosol | 1.1.1.157 | peg.1531 | -
rxn02167: (S)-3-Hydroxybutanoyl-CoA hydro-lyase | (S)-3-Hydroxybutyryl-CoA ⇌ H2O + Crotonyl-CoA | cytosol | 4.2.1.17 | (peg.1311) or (peg.2427) or (peg.2824) or (peg.3619) | -
rxn00868: Butanoyl-CoA:(acceptor) 2,3-oxidoreductase | NADH + H+ + Crotonyl-CoA → NAD + Butyryl-CoA | cytosol | 1.3.1.44 | (peg.1530) or (peg.2391) or (peg.2402) or (peg.3004) or (peg.929) | -

Genes: peg.1530, peg.2391, peg.2402, peg.3004, peg.929, peg.1531, peg.1311, peg.2427, peg.2824, peg.3619